# Photosynthesis > carbon dioxide-bicarbonate interconversion

Organism: Cucumis sativus L.
Source: MapMan bin assignment (PLAZA 5.0)

Photosynthesis > carbon dioxide-bicarbonate interconversion > alpha-type carbonic anhydrase (12):
- CsaV3_1G013850
- CsaV3_1G013860
- CsaV3_1G013870
- CsaV3_1G013890
- CsaV3_1G013910
- CsaV3_3G036150
- CsaV3_3G036160
- CsaV3_3G036170
- CsaV3_3G036180
- CsaV3_3G037320
- CsaV3_4G027720
- CsaV3_6G039990

Photosynthesis > carbon dioxide-bicarbonate interconversion > beta-type carbonic anhydrase (4):
- CsaV3_4G014780
- CsaV3_3G042440
- CsaV3_5G031570
- CsaV3_2G030320

Identifier: 1.5
Parent bin: Photosynthesis
Child terms with annotated genes: Photosynthesis > carbon dioxide-bicarbonate interconversion > alpha-type carbonic anhydrase (12); Photosynthesis > carbon dioxide-bicarbonate interconversion > beta-type carbonic anhydrase (4)
